Organism: Albimonas pacifica. Proteins placed by automatic annotation (unreviewed entries).

Sub-pathway: L-leucine from 3-methyl-2-oxobutanoate
Step 1 of 4: 2-isopropylmalate synthase (EC 2.3.3.13). Genes: leuA (SAMN05216258_108309, A0A1I3K665)
  3-methyl-2-oxobutanoate + acetyl-CoA + H2O = (2S)-2-isopropylmalate + CoA + H(+) [RHEA:21524]
Step 2 of 4: 3-isopropylmalate dehydratase (EC 4.2.1.33). Genes: leuC (SAMN05216258_10872, A0A1I3JMJ5), SAMN05216258_10871 (A0A1I3JMW7), leuD (SAMN05216258_110170, A0A1I3LTE5), leuC (SAMN05216258_11526, A0A1I3P1V7)
  (2R,3S)-3-isopropylmalate = (2S)-2-isopropylmalate [RHEA:32287]
Step 3 of 4: 3-isopropylmalate dehydrogenase (EC 1.1.1.85). Genes: leuB (SAMN05216258_107137, A0A1I3IMT7)
  (2R,3S)-3-isopropylmalate + NAD(+) = 4-methyl-2-oxopentanoate + CO2 + NADH [RHEA:32271]
Step 4 of 4: branched-chain-amino-acid transaminase (EC 2.6.1.42). Genes: ilvE (SAMN05216258_10476, A0A1I3F5B8)
  L-leucine + 2-oxoglutarate = 4-methyl-2-oxopentanoate + L-glutamate [RHEA:18321]
  L-isoleucine + 2-oxoglutarate = (S)-3-methyl-2-oxopentanoate + L-glutamate [RHEA:24801]
  L-valine + 2-oxoglutarate = 3-methyl-2-oxobutanoate + L-glutamate [RHEA:24813]

Pathway: L-leucine biosynthesis (amino-acid biosynthesis) in Albimonas pacifica.
